Galactose metabolism in Tumebacillus flagellatus GST4
Subsystem of EMBL GEMs Tumebacillus flagellatus GST4, a genome-scale metabolic model of Tumebacillus flagellatus GST4. It holds 5 reactions and 2 genes.
The model file names no subsystems; reactions are grouped by the subsystem or pathway that their identifiers have in BiGG, VMH, KEGG or MetaCyc, so a group may be only a fragment of its pathway.

1. 6-phospho-beta-galactosidase (6PGALSZ)
   H2O + Lactose-6-phosphate -> D-Glucose + D-Galactose 6-phosphate  (cytosol)
   Genes: WP_038092451.1

2. Galactose-6-phosphate isomerase (GAL6PI)
   D-Galactose 6-phosphate <-> D-Tagatose 6-phosphate  (cytosol)

3. Galactose 1 phosphate uridylyltransferase (GALT), EC 2.7.7.64
   Alpha-D-Galactose 1-phosphate + H+ + UTP <-> Diphosphate + UDPgalactose  (cytosol)
   Genes: WP_038083969.1

4. Beta-glucuronidase (tryptophanyl) (GLCAASE3)
   H2O + Tryptophanyl-beta-D-glucuronide -> D-Glucuronate + H+ + L-Tryptophan  (cytosol)

5. Glucuronosyltransferase (tryptophanyl) (GLCURT)
   L-Tryptophan + UDP-D-glucuronate <-> UDP + Tryptophanyl-beta-D-glucuronide  (cytosol)

Genes: WP_038092451.1, WP_038083969.1